Glycerolipid metabolism in Indicator maculatus

Class: Lipid metabolism. Proteins placed by automatic annotation (unreviewed entries).

Member: diacylglycerol kinase (ATP) (EC 2.7.1.107). Genes: Dgkz (INDMAC_R05314, A0A7L1G201), Dgkh (INDMAC_R09327, A0A7L1G434)
  a 1,2-diacyl-sn-glycerol + ATP = a 1,2-diacyl-sn-glycero-3-phosphate + ADP + H(+) [RHEA:10272]
  1,2-di-(9Z-octadecenoyl)-sn-glycerol + ATP = 1,2-di-(9Z-octadecenoyl)-sn-glycero-3-phosphate + ADP + H(+) [RHEA:40327]
Member. Genes: Dgkq (INDMAC_R14468, A0A7L1GN42)
  1,2-di-(9Z-octadecenoyl)-sn-glycerol + ATP = 1,2-di-(9Z-octadecenoyl)-sn-glycero-3-phosphate + ADP + H(+) [RHEA:40327]
Member: diacylglycerol kinase (ATP) (EC 2.7.1.107). Genes: Dgkd_0 (INDMAC_R06046, A0A7L1G8J8), Dgkd_1 (INDMAC_R07563, A0A7L1GQ29)
  1,2-di-(9Z-octadecenoyl)-sn-glycerol + ATP = 1,2-di-(9Z-octadecenoyl)-sn-glycero-3-phosphate + ADP + H(+) [RHEA:40327]
  a 1,2-diacyl-sn-glycerol + ATP = a 1,2-diacyl-sn-glycero-3-phosphate + ADP + H(+) [RHEA:10272]
Member: diacylglycerol kinase (ATP) (EC 2.7.1.107); acylglycerol kinase (EC 2.7.1.94); ceramide kinase (EC 2.7.1.138). Genes: Agk (INDMAC_R10510, A0A7L1GR76)
  1,2-di-(9Z-octadecenoyl)-sn-glycerol + ATP = 1,2-di-(9Z-octadecenoyl)-sn-glycero-3-phosphate + ADP + H(+) [RHEA:40327]
  a 1,2-diacyl-sn-glycerol + ATP = a 1,2-diacyl-sn-glycero-3-phosphate + ADP + H(+) [RHEA:10272]
  a 1-acyl-sn-glycerol + ATP = a 1-acyl-sn-glycero-3-phosphate + ADP + H(+) [RHEA:33747]
  1-(5Z,8Z,11Z,14Z-eicosatetraenoyl)-sn-glycerol + ATP = 1-(5Z,8Z,11Z,14Z-eicosatetraenoyl)-sn-glycero-3-phosphate + ADP + H(+) [RHEA:43328]
  a 2-acylglycerol + ATP = a 2-acyl-sn-glycerol 3-phosphate + ADP + H(+) [RHEA:39847]
  a monoacylglycerol + ATP = a monoacyl-sn-glycero-3-phosphate + ADP + H(+) [RHEA:19293]
  1-(9Z-octadecenoyl)-sn-glycerol + ATP = 1-(9Z-octadecenoyl)-sn-glycero-3-phosphate + ADP + H(+) [RHEA:41079]
  an N-acylsphing-4-enine + ATP = an N-acylsphing-4-enine 1-phosphate + ADP + H(+) [RHEA:17929]
  1-hexadecanoyl-sn-glycerol + ATP = 1-hexadecanoyl-sn-glycero-3-phosphate + ADP + H(+) [RHEA:43308]
  N-(hexanoyl)sphing-4-enine + ATP = N-hexanoylsphing-4-enine 1-phosphate + ADP + H(+) [RHEA:43312]
  2-(5Z,8Z,11Z,14Z-eicosatetraenoyl)-glycerol + ATP = 2-(5Z,8Z,11Z,14Z-eicosatetraenoyl)-sn-glycero-3-phosphate + ADP + H(+) [RHEA:43316]
Member: diacylglycerol kinase (ATP) (EC 2.7.1.107). Genes: Dgki (INDMAC_R10876, A0A7L1G561)
  1,2-di-(9Z-octadecenoyl)-sn-glycerol + ATP = 1,2-di-(9Z-octadecenoyl)-sn-glycero-3-phosphate + ADP + H(+) [RHEA:40327]
  a 1,2-diacyl-sn-glycerol + ATP = a 1,2-diacyl-sn-glycero-3-phosphate + ADP + H(+) [RHEA:10272]
  1-octadecanoyl-2-(5Z,8Z,11Z,14Z-eicosatetraenoyl)-sn-glycerol + ATP = 1-octadecanoyl-2-(5Z,8Z,11Z,14Z-eicosatetraenoyl)-sn-glycero-3-phosphate + ADP + H(+) [RHEA:40323]
Member: diacylglycerol kinase (ATP) (EC 2.7.1.107). Genes: Dgkb_0 (INDMAC_R09004, A0A7L1FYE3)
  1,2-di-(9Z-octadecenoyl)-sn-glycerol + ATP = 1,2-di-(9Z-octadecenoyl)-sn-glycero-3-phosphate + ADP + H(+) [RHEA:40327]
  a 1,2-diacyl-sn-glycerol + ATP = a 1,2-diacyl-sn-glycero-3-phosphate + ADP + H(+) [RHEA:10272]
  1-octadecanoyl-2-(5Z,8Z,11Z,14Z-eicosatetraenoyl)-sn-glycerol + ATP = 1-octadecanoyl-2-(5Z,8Z,11Z,14Z-eicosatetraenoyl)-sn-glycero-3-phosphate + ADP + H(+) [RHEA:40323]
  1,2-didecanoyl-sn-glycerol + ATP = 1,2-didecanoyl-sn-glycero-3-phosphate + ADP + H(+) [RHEA:43428]
Member: diacylglycerol kinase (ATP) (EC 2.7.1.107). Genes: Dgke (INDMAC_R04525, A0A7L1GP75)
  1,2-di-(9Z-octadecenoyl)-sn-glycerol + ATP = 1,2-di-(9Z-octadecenoyl)-sn-glycero-3-phosphate + ADP + H(+) [RHEA:40327]
  a 1,2-diacyl-sn-glycerol + ATP = a 1,2-diacyl-sn-glycero-3-phosphate + ADP + H(+) [RHEA:10272]
  1-octadecanoyl-2-(9Z,12Z)-octadecadienoyl-sn-glycerol + ATP = 1-octadecanoyl-2-(9Z,12Z-octadecadienoyl)-sn-glycero-3-phosphate + ADP + H(+) [RHEA:40339]
  1,2-di-(5Z,8Z,11Z,14Z)-eicosatetraenoyl-sn-glycerol + ATP = 1,2-di-(5Z,8Z,11Z,14Z)-eicosatetraenoyl-sn-glycero-3-phosphate + ADP + H(+) [RHEA:40351]
  1-eicosanoyl-2-(5Z,8Z,11Z,14Z)-eicosatetraenoyl-sn-glycerol + ATP = 1-eicosanoyl-2-(5Z,8Z,11Z,14Z)-eicosatetraenoyl-sn-glycero-3-phosphate + ADP + H(+) [RHEA:40331]
  1-hexadecanoyl-2-(5Z,8Z,11Z,14Z-eicosatetraenoyl)-sn-glycerol + ATP = 1-hexadecanoyl-2-(5Z,8Z,11Z,14Z-eicosatetraenoyl)-sn-glycero-3-phosphate + ADP + H(+) [RHEA:40335]
  1,2-di-(9Z,12Z-octadecadienoyl)-sn-glycerol + ATP = 1,2-di-(9Z,12Z-octadecadienoyl)-sn-glycero-3-phosphate + ADP + H(+) [RHEA:40355]
